Menaquinone biosynthesis in Capillibacterium thermochitinicola

Class: Quinol/quinone metabolism. Proteins placed by automatic annotation (unreviewed entries).

Sub-pathway: menaquinol from 1,4-dihydroxy-2-naphthoate
Step 2 of 2: demethylmenaquinone methyltransferase (EC 2.1.1.163). Genes: ubiE (G5B42_05475, A0A8J6LLY0)
  a 2-demethylmenaquinol + S-adenosyl-L-methionine = a menaquinol + S-adenosyl-L-homocysteine + H(+) [RHEA:42640]

Not placed at a step:
Other members. Genes: G5B42_07620 (A0A8J6I184), G5B42_08210 (A0A8J6I3E4)
